Organism: Actinidia chinensis
Source: MapMan bin assignment (PLAZA 5.0)

Genes assigned to this bin (1):
- Actinidia05326

MapMan bin: Protein homeostasis > ubiquitin-proteasome system > N-degron pathways > Pro/N-degron pathway > GID ubiquitination complex > N-recognin component GID4/GID10
Identifier: 19.2.1.3.1.4
Parent bin: Protein homeostasis > ubiquitin-proteasome system > N-degron pathways > Pro/N-degron pathway > GID ubiquitination complex
